Pathway: Other glycan degradation - Homoserinibacter sp. YIM 151385
KEGG pathway hom00511
Organism: Homoserinibacter sp. YIM 151385 (Prokaryotes > Bacteria > Actinomycetota > Homoserinibacter)
Projected from a reference pathway through KEGG orthologs, so not all of it need apply to this organism.
Class: Metabolism > Glycan biosynthesis and metabolism

[Genes]
OF852_07440: beta-N-acetylhexosaminidase [K12373; EC 3.2.1.52]
OF852_11505: glycosyl hydrolase-related protein [K01191; EC 3.2.1.24]
